Target: Macc1
Organism: Mus musculus (translated from human by orthology)
Evidence: text mining, prediction, high-throughput screens or automatic expansion of pathway diagrams; not curated as such by hand
Identifier: E9PXX8

Text-mined or predicted regulation:
- Sp1 induces transcription of Macc1 [ExTRI; PMID 23800415]
- Transcription factors without a cited paper, each regulates transcription of Macc1: Cebpa, Ctcf, Esr1, Fos, Foxa1, Gata3, Hnf4a, Mitf, Stat1, Tfap2c, Vdr [PAZAR, DoRothEA confidence D]; Gata2, Tal1 [ENCODE-proximal, PAZAR, DoRothEA confidence D]; Irf4, Jun, Six5 [ENCODE-proximal]; Spib [ReMap, DoRothEA confidence D]